L-histidine biosynthesis in Allochromatium warmingii

Class: Amino-acid biosynthesis. Proteins placed by automatic annotation (unreviewed entries).

Sub-pathway: L-histidine from 5-phospho-alpha-D-ribose 1-diphosphate
Step 1 of 9: ATP phosphoribosyltransferase (EC 2.4.2.17). Genes: hisG (SAMN05421644_12926, A0A1H3H352)
  1-(5-phospho-beta-D-ribosyl)-ATP + diphosphate = 5-phospho-alpha-D-ribose 1-diphosphate + ATP [RHEA:18473]
Step 2 of 9: phosphoribosyl-ATP diphosphatase (EC 3.6.1.31). Genes: hisE (SAMN05421644_12040, A0A1H3FTH8)
  1-(5-phospho-beta-D-ribosyl)-ATP + H2O = 1-(5-phospho-beta-D-ribosyl)-5'-AMP + diphosphate + H(+) [RHEA:22828]
Step 3 of 9: phosphoribosyl-AMP cyclohydrolase (EC 3.5.4.19); phosphoribosyl-ATP diphosphatase (EC 3.6.1.31). Genes: hisI (SAMN05421644_12041, A0A1H3FR71)
  1-(5-phospho-beta-D-ribosyl)-5'-AMP + H2O = 1-(5-phospho-beta-D-ribosyl)-5-[(5-phospho-beta-D-ribosylamino)methylideneamino]imidazole-4-carboxamide [RHEA:20049]
  1-(5-phospho-beta-D-ribosyl)-ATP + H2O = 1-(5-phospho-beta-D-ribosyl)-5'-AMP + diphosphate + H(+) [RHEA:22828]
Step 4 of 9: 1-(5-phosphoribosyl)-5-[(5-phosphoribosylamino)methylideneamino]imidazole-4-carboxamide isomerase (EC 5.3.1.16). Genes: hisA (SAMN05421644_12042, A0A1H3FR30)
  1-(5-phospho-beta-D-ribosyl)-5-[(5-phospho-beta-D-ribosylamino)methylideneamino]imidazole-4-carboxamide = 5-[(5-phospho-1-deoxy-D-ribulos-1-ylimino)methylamino]-1-(5-phospho-beta-D-ribosyl)imidazole-4-carboxamide [RHEA:15469]
Step 5 of 9: imidazole glycerol-phosphate synthase (EC 4.3.2.10); glutaminase (EC 3.5.1.2). Genes: hisH (SAMN05421644_10116, A0A1H3AKA2)
  5-[(5-phospho-1-deoxy-D-ribulos-1-ylimino)methylamino]-1-(5-phospho-beta-D-ribosyl)imidazole-4-carboxamide + L-glutamine = D-erythro-1-(imidazol-4-yl)glycerol 3-phosphate + 5-amino-1-(5-phospho-beta-D-ribosyl)imidazole-4-carboxamide + L-glutamate + H(+) [RHEA:24793]
  L-glutamine + H2O = L-glutamate + NH4(+) [RHEA:15889]
Step 6 of 9: imidazoleglycerol-phosphate dehydratase (EC 4.2.1.19). Genes: hisB (SAMN05421644_12043, A0A1H3FR47)
  D-erythro-1-(imidazol-4-yl)glycerol 3-phosphate = 3-(imidazol-4-yl)-2-oxopropyl phosphate + H2O [RHEA:11040]
Step 7 of 9: histidinol-phosphate transaminase (EC 2.6.1.9). Genes: hisC (SAMN05421644_12644, A0A1H3GQW9), hisC (SAMN05421644_12923, A0A1H3H3G7)
  L-histidinol phosphate + 2-oxoglutarate = 3-(imidazol-4-yl)-2-oxopropyl phosphate + L-glutamate [RHEA:23744]
Step 9 of 9: histidinol dehydrogenase (EC 1.1.1.23). Genes: hisD (SAMN05421644_12924, A0A1H3H306)
  L-histidinol + 2 NAD(+) + H2O = L-histidine + 2 NADH + 3 H(+) [RHEA:20641]

Not placed at a step:
Other members. Genes: hisZ (SAMN05421644_10470, A0A1H3BZY3)
